Organism: Anatilimnocola aggregata. Proteins placed by automatic annotation (unreviewed entries).

Member: 3-hydroxyacyl-CoA dehydrogenase (EC 1.1.1.35). Genes: fadB (ETAA8_12140, A0A517Y7C7)
  a (3S)-3-hydroxyacyl-CoA + NAD(+) = a 3-oxoacyl-CoA + NADH + H(+) [RHEA:22432]

Pathway: fatty acid beta-oxidation (lipid metabolism) in Anatilimnocola aggregata.
